One subsystem of EMBL GEMs Kamptonema formosum PCC 6407, a genome-scale metabolic model of Kamptonema formosum PCC 6407: 66 reactions and 58 genes.
The model file names no subsystems; reactions are grouped by the subsystem or pathway that their identifiers have in BiGG, VMH, KEGG or MetaCyc, so a group may be only a fragment of its pathway.

- AMP + ATP ⇌ 2 ADP in the cytosol. Adenylate kinase (EC 2.7.4.3), encoded by WP_007356151.1.
- ATP → CAMP + Diphosphate in the cytosol. Adenylate cyclase (EC 4.6.1.1), encoded by WP_007353699.1 or WP_007354842.1 or WP_007354930.1 or WP_007355458.1 or WP_007355816.1 or WP_007357036.1 or WP_007358260.1 or (WP_007355899.1 and WP_007356157.1 and WP_019487789.1).
- CAMP + H2O → AMP + H+ in the cytosol. 3',5'-cyclic-nucleotide phosphodiesterase (EC 3.1.4.53), encoded by WP_083893654.1.
- ADPribose + H2O → AMP + 2 H+ + Alpha-D-Ribose 5-phosphate in the cytosol. ADPribose diphosphatase (EC 3.6.1.13), encoded by WP_007353223.1 or WP_007354076.1 or WP_007354090.1 or WP_007357312.1 or WP_007358459.1.
- 2 ATP + H+ → P1,P4-Bis(5'-adenosyl) tetraphosphate + Diphosphate in the cytosol. Ap4A synthetase (EC 2.7.7), encoded by WP_007355242.1.
- P1,P4-Bis(5'-adenosyl) tetraphosphate + H2O → 2 ADP + 2 H+ in the cytosol. Ap4A hydrolase (EC 3.6.1.41), encoded by WP_007355066.1.
- ATP + H+ + H2O → ITP + Ammonium in the cytosol. ATP amine hydrolysis (spontaneous) (EC 3.5.4.18), spontaneous (no gene).
- H2O + ITP → H+ + IDP + Phosphate in the cytosol. Nucleoside-triphosphatase (ITP) (EC 3.6.1.5), encoded by WP_071592456.1.
- H2O + ITP → H+ + IMP + Diphosphate in the cytosol. Nucleoside triphosphate pyrophosphorylase (itp) (EC 3.6.1.8), encoded by WP_007357561.1.
- Cytosine + H+ + H2O → Ammonium + Uracil in the cytosol. Cytosine deaminase (EC 3.5.4.1), encoded by WP_007354984.1.
- 5,6-dihydrouracil + Nicotinamide adenine dinucleotide ⇌ H+ + Nicotinamide adenine dinucleotide - reduced + Uracil in the cytosol. Dihydrouracil dehydrogenase (NAD) (EC 1.3.1.1), no gene assigned.
- Deoxyuridine + Phosphate ⇌ 2-Deoxy-D-ribose 1-phosphate + Uracil in the cytosol. Deoxyuridine phosphorylase (EC 2.4.2.4), no gene assigned.
- Deoxyadenosine + Phosphate ⇌ 2-Deoxy-D-ribose 1-phosphate + Adenine in the cytosol. Purine-nucleoside phosphorylase (Deoxyadenosine) (EC 2.4.2.1), no gene assigned.
- Adenine + 5-Phospho-alpha-D-ribose 1-diphosphate → AMP + Diphosphate in the cytosol. Adenine phosphoribosyltransferase (EC 2.4.2.8), encoded by WP_007353171.1.
- 5-Phospho-alpha-D-ribose 1-diphosphate + Uracil → Diphosphate + UMP in the cytosol. Uracil phosphoribosyltransferase (EC 2.4.2.9), encoded by WP_007354198.1 or WP_007355875.1 or WP_019487233.1.
- H2O + UMP → Phosphate + Uridine in the cytosol. 5'-nucleotidase (UMP) (EC 3.1.3.5), encoded by WP_007358580.1.
- ATP + UMP ⇌ ADP + UDP in the cytosol. UMP kinase (EC 2.7.4.4), encoded by WP_007355225.1 or WP_007356016.1.
- ATP + CMP ⇌ ADP + CDP in the cytosol. Cytidylate kinase (CMP) (EC 2.7.4.25), encoded by WP_007355225.1 or WP_007356016.1.
- ATP + CDP ⇌ ADP + CTP in the cytosol. Nucleoside-diphosphate kinase (ATP:CDP) (EC 2.7.4.6), encoded by WP_007353396.1.
- CTP + H2O → CDP + H+ + Phosphate in the cytosol. Nucleoside-triphosphatase (CTP) (EC 3.6.1.5), encoded by WP_071592456.1.
- CDP + H+ + Phosphoenolpyruvate → CTP + Pyruvate in the cytosol. Pyruvate kinase(4) (EC 2.7.1.40), encoded by WP_007353722.1.
- CTP + H2O → CMP + H+ + Diphosphate in the cytosol. Nucleoside triphosphate pyrophosphorylase (ctp) (EC 3.6.1.8), encoded by WP_007356082.1 or WP_007358459.1.
- CDP + Reduced thioredoxin → DCDP + H2O + Oxidized thioredoxin in the cytosol. Ribonucleoside-diphosphate reductase (CDP) (EC 1.17.4.1), encoded by WP_007355649.1.
- ATP + DCMP ⇌ ADP + DCDP in the cytosol. Cytidylate kinase (dCMP) (EC 2.7.4.25), encoded by WP_007356016.1.
- ATP + DCDP ⇌ ADP + DCTP in the cytosol. Nucleoside-diphosphate kinase (ATP:dCDP) (EC 2.7.4.6), encoded by WP_007353396.1.
- DCTP + H2O → DCMP + H+ + Diphosphate in the cytosol. Nucleoside triphosphate pyrophosphorylase (dctp) (EC 3.6.1.65), encoded by WP_007358459.1.
- 2 GTP → 2 Diphosphate + Cyclic diguanosine monophosphate in the cytosol. Diguanylate cyclase, encoded by WP_007352850.1 or WP_007353373.1 or WP_007354473.1 or WP_007354476.1 or WP_007355889.1 or WP_007355939.1 or WP_007356180.1 or WP_007356511.1 or WP_007356676.1 or WP_007357482.1 or WP_007358274.1 or WP_019486813.1.
- GTP + 2 H2O → GMP + 2 H+ + 2 Phosphate in the cytosol. GTP diphosphohydrolase (EC 3.6.1.5), encoded by WP_007357731.1.
- ATP + GMP ⇌ ADP + GDP in the cytosol. Guanylate kinase (GMP:ATP) (EC 2.7.4.8), encoded by WP_007357389.1.
- GTP + H+ + H2O → Ammonium + XTP in the cytosol. GTP amine hydrolysis (spontaneous), spontaneous (no gene).
- H2O + XTP → H+ + Diphosphate + Xanthosine 5'-phosphate in the cytosol. Nucleoside triphosphate pyrophosphorylase (xtp) (EC 3.6.1.66), encoded by WP_007357561.1.
- GTP → 3',5'-Cyclic GMP + Diphosphate in the cytosol. Guanylate cyclase (EC 4.6.1.2), encoded by WP_007355458.1 or WP_007355816.1.
- 3',5'-Cyclic GMP + H2O → GMP + H+ in the cytosol. 3',5'-cyclic-nucleotide phosphodiesterase (EC 3.1.4.35), no gene assigned.
- Guanine + 5-Phospho-alpha-D-ribose 1-diphosphate → GMP + Diphosphate in the cytosol. Guanine phosphoribosyltransferase (EC 2.4.2.8), encoded by WP_007357961.1.
- Hypoxanthine + 5-Phospho-alpha-D-ribose 1-diphosphate → IMP + Diphosphate in the cytosol. Hypoxanthine phosphoribosyltransferase (Hypoxanthine) (EC 2.4.2.8), encoded by WP_007357961.1.
- H2O + 5-Phosphoguanylyl(3->5)guanosine → 2 GMP + H+ in the cytosol. Linear diguanylate phosphodiesterase, no gene assigned.
- ATP + GDP ⇌ ADP + GTP in the cytosol. Nucleoside-diphosphate kinase (ATP:GDP) (EC 2.7.4.6), encoded by WP_007353396.1.
- ATP + UDP ⇌ ADP + UTP in the cytosol. Nucleoside-diphosphate kinase (ATP:UDP) (EC 2.7.4.6), encoded by WP_007353396.1.
- H2O + UTP → H+ + Diphosphate + UMP in the cytosol. Nucleoside triphosphate pyrophosphorylase (utp) (EC 3.6.1.8), encoded by WP_007356082.1.
- ATP + H+ + Nicotinate D-ribonucleotide ⇌ Deamino-NAD+ + Diphosphate in the cytosol. Nicotinate-nucleotide adenylyltransferase (EC 2.7.7.18), encoded by WP_007355992.1 or WP_007358061.1.
- CMP + H2O → Cytidine + Phosphate in the cytosol. 5'-nucleotidase (CMP) (EC 3.1.3.91), encoded by WP_007353496.1 or WP_007354638.1.
- AMP + H2O → Adenosine + Phosphate in the cytosol. 5'-nucleotidase (AMP) (EC 3.1.3.5), encoded by WP_007353496.1 or WP_007354638.1.
- Adenosine + ATP → ADP + AMP + H+ in the cytosol. Adenosine kinase (EC 2.7.1.74), encoded by WP_007353415.1.
- GTP + H2O → GDP + H+ + Phosphate in the cytosol. Nucleoside-triphosphatase (GTP) (EC 3.6.5.6), encoded by WP_071592456.1.
- GTP + H2O → GMP + H+ + Diphosphate in the cytosol. Nucleoside triphosphate pyrophosphorylase (gtp) (EC 3.6.1.8), encoded by WP_007354340.1 or WP_007356082.1 or WP_007357248.1.
- H+ + Phosphoenolpyruvate + UDP → Pyruvate + UTP in the cytosol. Pyruvate kinase(2) (EC 2.7.1.40), encoded by WP_007353722.1.
- GDP + H+ + Phosphoenolpyruvate → GTP + Pyruvate in the cytosol. Pyruvate kinase(3) (EC 2.7.1.40), encoded by WP_007353722.1.
- ADP + Reduced thioredoxin → DADP + H2O + Oxidized thioredoxin in the cytosol. Ribonucleoside-diphosphate reductase (ADP) (EC 1.17.4.1), encoded by WP_007355649.1.
- ATP + DAMP ⇌ ADP + DADP in the cytosol. Deoxyadenylate kinase (EC 2.7.4.3), encoded by WP_007354527.1 or WP_007356151.1.
- ATP + DADP ⇌ ADP + DATP in the cytosol. Nucleoside-diphosphate kinase (ATP:dADP) (EC 2.7.4.6), encoded by WP_007353396.1.
- DATP + H2O → DAMP + H+ + Diphosphate in the cytosol. Nucleoside triphosphate pyrophosphorylase (datp) (EC 3.6.1.19), encoded by WP_007354340.1.
- GDP + Reduced thioredoxin → DGDP + H2O + Oxidized thioredoxin in the cytosol. Ribonucleoside-diphosphate reductase (GDP) (EC 1.17.4.1), encoded by WP_007355649.1.
- ATP + DGMP ⇌ ADP + DGDP in the cytosol. Deoxyguanylate kinase (dGMP:ATP) (EC 2.7.4.8), no gene assigned.
- ATP + DGDP ⇌ ADP + DGTP in the cytosol. Nucleoside-diphosphate kinase (ATP:dGDP) (EC 2.7.4.6), encoded by WP_007353396.1.
- DGTP + H2O → DGMP + H+ + Diphosphate in the cytosol. Nucleoside triphosphate pyrophosphorylase (dgtp) (EC 3.6.1.19), encoded by WP_007354340.1 or WP_007357248.1.
- Reduced thioredoxin + UDP → DUDP + H2O + Oxidized thioredoxin in the cytosol. Ribonucleoside-diphosphate reductase (UDP) (EC 1.17.4.1), encoded by WP_007355649.1.
- ATP + DUDP ⇌ ADP + DUTP in the cytosol. Nucleoside-diphosphate kinase (ATP:dUDP) (EC 2.7.4.6), encoded by WP_007353396.1.
- DUTP + H2O → DUMP + H+ + Diphosphate in the cytosol. DUTP diphosphatase (EC 3.6.1.23), encoded by WP_007356709.1 or WP_007358459.1.
- DUMP + H2O → Deoxyuridine + Phosphate in the cytosol. 5'-nucleotidase (dUMP) (EC 3.1.3.89), encoded by WP_007358580.1.
- ATP + DUMP ⇌ ADP + DUDP in the cytosol. Uridylate kinase (dUMP) (EC 2.7.4.9), encoded by WP_007356016.1.
- 5-Phospho-alpha-D-ribose 1-diphosphate + Xanthine → Diphosphate + Xanthosine 5'-phosphate in the cytosol. Xanthine phosphoribosyltransferase (EC 2.4.2.8), encoded by WP_007357961.1.
- ATP + DTMP ⇌ ADP + DTDP in the cytosol. DTMP kinase (EC 2.7.4.9), encoded by WP_007356310.1.
- ATP + DTDP ⇌ ADP + DTTP in the cytosol. Nucleoside-diphosphate kinase (ATP:dTDP) (EC 2.7.4.6), encoded by WP_007353396.1.
- DTTP + H2O → DTMP + H+ + Diphosphate in the cytosol. Nucleoside triphosphate pyrophosphorylase (dttp) (EC 3.6.1.19), encoded by WP_007358459.1.
- DTMP + H2O → Phosphate + Thymidine in the cytosol. 5'-nucleotidase (dTMP) (EC 3.1.3.89), encoded by WP_007358580.1.
- ATP + Thymidine → ADP + DTMP + H+ in the cytosol. Thymidine kinase (ATP:thymidine) (EC 2.7.1.21), no gene assigned.

Subsystem: Nucleotide Salvage Pathway